Aminoacyl-tRNA synthetases in Minwuia IMCC3009

Genome GCF_029909415.1 (Alphaproteobacteria); 22 of 26 orthologous groups present.

- AlaS, Alanyl-tRNA synthetase (COG0013; EC 6.1.1.7): QGV55_RS05170 (WP_281017913.1, 895 aa)
  tRNA(Ala) + L-alanine + ATP = L-alanyl-tRNA(Ala) + AMP + diphosphate
- ArgS, Arginyl-tRNA synthetase (COG0018; EC 6.1.1.19): QGV55_RS10330 (WP_281016890.1, 582 aa)
  tRNA(Arg) + L-arginine + ATP = L-arginyl-tRNA(Arg) + AMP + diphosphate
- AspS, Aspartyl-tRNA synthetase (COG0173; EC 6.1.1.12): QGV55_RS05015 (WP_281017941.1, 597 aa)
  tRNA(Asp) + L-aspartate + ATP = L-aspartyl-tRNA(Asp) + AMP + diphosphate
- CysS, Cysteinyl-tRNA synthetase (COG0215; EC 6.1.1.16): QGV55_RS16810 (WP_281019487.1, 473 aa)
  tRNA(Cys) + L-cysteine + ATP = L-cysteinyl-tRNA(Cys) + AMP + diphosphate
- GatA, Asp-tRNAAsn/Glu-tRNAGln amidotransferase A subunit or related amidase (COG0154; EC 6.3.5.7): QGV55_RS03595 (WP_281018227.1, 471 aa), QGV55_RS04180 (WP_281018109.1, 387 aa), QGV55_RS05465 (WP_281017858.1, 468 aa), QGV55_RS05695 (WP_281020081.1, 468 aa), QGV55_RS06950 (WP_281017567.1, 464 aa), QGV55_RS07695 (WP_281017415.1, 447 aa), QGV55_RS09820 (WP_281016991.1, 452 aa), QGV55_RS12540 (WP_281016444.1, 596 aa), QGV55_RS13160 (WP_281016331.1, 504 aa), QGV55_RS15205 (WP_281019804.1, 495 aa), QGV55_RS16525 (WP_281019535.1, 484 aa), QGV55_RS17745 (WP_281019303.1, 484 aa), QGV55_RS17890 (WP_281019275.1, 384 aa), QGV55_RS18715 (WP_281019120.1, 487 aa), QGV55_RS18905 (WP_281019084.1, 416 aa), QGV55_RS18950 (WP_281019075.1, 489 aa)
  L-glutamyl-tRNA(Gln) + L-glutamine + ATP + H2O = L-glutaminyl-tRNA(Gln) + L-glutamate + ADP + phosphate + H(+)
- GatB, Asp-tRNAAsn/Glu-tRNAGln amidotransferase B subunit (COG0064): QGV55_RS15210 (WP_281019803.1, 492 aa)
- GatC, Asp-tRNAAsn/Glu-tRNAGln amidotransferase C subunit (COG0721): QGV55_RS15200 (WP_281019805.1, 95 aa)
- GlyS, Glycyl-tRNA synthetase beta subunit (COG0751; EC 6.1.1.14): QGV55_RS12045 (WP_281016561.1, 691 aa)
  tRNA(Gly) + glycine + ATP = glycyl-tRNA(Gly) + AMP + diphosphate
- GlyQ, Glycyl-tRNA synthetase alpha subunit (COG0752; EC 6.1.1.14): QGV55_RS12050 (WP_281016560.1, 300 aa)
  tRNA(Gly) + glycine + ATP = glycyl-tRNA(Gly) + AMP + diphosphate
- HisS, Histidyl-tRNA synthetase (COG0124; EC 6.1.1.21): QGV55_RS03835 (WP_281018179.1, 418 aa)
  tRNA(His) + L-histidine + ATP = L-histidyl-tRNA(His) + AMP + diphosphate + H(+)
- IleS, Isoleucyl-tRNA synthetase (COG0060; EC 6.1.1.5): QGV55_RS15360 (WP_281019775.1, 928 aa)
  tRNA(Ile) + L-isoleucine + ATP = L-isoleucyl-tRNA(Ile) + AMP + diphosphate
- LeuS, Leucyl-tRNA synthetase (COG0495; EC 6.1.1.4): QGV55_RS17990 (WP_281019256.1, 868 aa)
  tRNA(Leu) + L-leucine + ATP = L-leucyl-tRNA(Leu) + AMP + diphosphate
- LysS, Lysyl-tRNA synthetase (class I) (COG1384; EC 6.1.1.6): QGV55_RS19565 (WP_281018954.1, 528 aa)
  tRNA(Lys) + L-lysine + ATP = L-lysyl-tRNA(Lys) + AMP + diphosphate
- MetG, Methionyl-tRNA synthetase (COG0143; EC 6.1.1.10): QGV55_RS08280 (WP_281017298.1, 535 aa)
  tRNA(Met) + L-methionine + ATP = L-methionyl-tRNA(Met) + AMP + diphosphate
- PheS, Phenylalanyl-tRNA synthetase alpha subunit (COG0016; EC 6.1.1.20): QGV55_RS08545 (WP_281017246.1, 357 aa)
  tRNA(Phe) + L-phenylalanine + ATP = L-phenylalanyl-tRNA(Phe) + AMP + diphosphate + H(+)
- PheT, Phenylalanyl-tRNA synthetase beta subunit (COG0072; EC 6.1.1.20): QGV55_RS08550 (WP_281017244.1, 802 aa)
  tRNA(Phe) + L-phenylalanine + ATP = L-phenylalanyl-tRNA(Phe) + AMP + diphosphate + H(+)
- ProS, Prolyl-tRNA synthetase (COG0442; EC 6.1.1.15): QGV55_RS14385 (WP_281016093.1, 450 aa)
  tRNA(Pro) + L-proline + ATP = L-prolyl-tRNA(Pro) + AMP + diphosphate
- SerS, Seryl-tRNA synthetase (COG0172; EC 6.1.1.11): QGV55_RS06770 (WP_281017609.1, 428 aa)
  (1) tRNA(Ser) + L-serine + ATP = L-seryl-tRNA(Ser) + AMP + diphosphate + H(+). (2) tRNA(Sec) + L-serine + ATP = L-seryl-tRNA(Sec) + AMP + diphosphate + H(+)
- TrpS, Tryptophanyl-tRNA synthetase (COG0180; EC 6.1.1.2): QGV55_RS16960 (WP_281019457.1, 333 aa)
  tRNA(Trp) + L-tryptophan + ATP = L-tryptophyl-tRNA(Trp) + AMP + diphosphate + H(+)
- TyrS, Tyrosyl-tRNA synthetase (COG0162; EC 6.1.1.1): QGV55_RS01945 (WP_281018557.1, 421 aa)
  tRNA(Tyr) + L-tyrosine + ATP = L-tyrosyl-tRNA(Tyr) + AMP + diphosphate + H(+)
- ThrS, Threonyl-tRNA synthetase (COG0441; EC 6.1.1.3): QGV55_RS17685 (WP_281019315.1, 648 aa)
  tRNA(Thr) + L-threonine + ATP = L-threonyl-tRNA(Thr) + AMP + diphosphate + H(+)
- ValS, Valyl-tRNA synthetase (COG0525; EC 6.1.1.9): QGV55_RS09265 (WP_281017101.1, 875 aa)
  tRNA(Val) + L-valine + ATP = L-valyl-tRNA(Val) + AMP + diphosphate
Not found in this genome: AsnS (COG0017), GRS1 (COG0423), LysU (COG1190), SepRS (COG2024)
